# Streptococcus pyogenes NCTC10879

Carbohydrate-active enzymes of this genome, by CAZy family (locus or protein name [GenBank protein]).
Taxonomy ID: 1314
Lineage: cellular organisms; Bacteria; Bacillati; Bacillota; Bacilli; Lactobacillales; Streptococcaceae; Streptococcus
Glycoside Hydrolases (GH) in 27 proteins; GlycosylTransferases (GT) in 15 proteins; Polysaccharide Lyases (PL) in 6 proteins; Carbohydrate Esterases (CE) in 2 proteins; Carbohydrate-Binding Modules (CBM) in 3 proteins

GH1
  NCTC10879_01712 (LacG) [SQG28998.1]
  NCTC10879_00776 (Bgla_1) (fragment) [SQG28088.1]
  NCTC10879_00777 (Bgla_2) (fragment) [SQG28089.1]
  NCTC10879_00554 (GmuD) [SQG27869.1]
  NCTC10879_01483 (Bgla_3) [SQG28778.1]
GH2
  NCTC10879_00562 (LacZ) [SQG27877.1]
GH13
  NCTC10879_01853 (DexS) [SQG29133.1]
  NCTC10879_01755 (DexB) [SQG29039.1]
GH18
  NCTC10879_00374 (EndoS) [SQG27704.1]
GH23
  NCTC10879_00986 [SQG28295.1]
GH25
  NCTC10879_01463 (Amid_2) [SQG28759.1]
  NCTC10879_01175 [SQG28482.1]
GH32
  NCTC10879_00372 (ScrB) [SQG27702.1]
GH38
  NCTC10879_00550 (MngB) [SQG27865.1]
GH73
  NCTC10879_01300 (Mur1.2) [SQG28603.1]
  NCTC10879_01301 [SQG28604.1]
  NCTC10879_01081 (Lytg_2) [SQG28388.1]
  NCTC10879_00862 (Lytg_1) [SQG28174.1]
  NCTC10879_00408 (Amid_1) [SQG27738.1]
GH77
  NCTC10879_00802 (MalQ) [SQG28114.1]
GH84
  NCTC10879_00553 (HyL) [SQG27868.1]
GH88
  NCTC10879_01442 (UgL) [SQG28739.1]
GH125
  NCTC10879_00551 [SQG27866.1]
GH170
  NCTC10879_00778 [SQG28090.1]
GHnc
  NCTC10879_01929 (IsaA) [SQG29209.1]
  NCTC10879_00693 [SQG28006.1]
GT2
  NCTC10879_01361 (RgpbC) [SQG28661.1]
  NCTC10879_01358 (HyaD) [SQG28658.1]
  NCTC10879_01355 [SQG28655.1]
  NCTC10879_01937 (HasA) [SQG29217.1]
  NCTC10879_01539 (YfdH) [SQG28833.1]
GT4
  NCTC10879_01533 (YwaG) [SQG28827.1]
  NCTC10879_01534 [SQG28828.1]
  NCTC10879_01362 (RgpaC) [SQG28662.1]
GT28
  NCTC10879_00612 (MurG) [SQG27926.1]
GT35
  NCTC10879_00803 (GlgP) [SQG28115.1]
GT51
  NCTC10879_00503 (Pbp1A) [SQG27830.1]
  NCTC10879_00128 (PbpD) [SQG27468.1]
  NCTC10879_01825 (PonA) [SQG29107.1]
GT81
  NCTC10879_01512 [SQG28807.1]
GT119
  NCTC10879_01457 (FtsW) [SQG28753.1]
PL8
  NCTC10879_01156 (HylA) [SQG28463.1]
PL12
  NCTC10879_01446 [SQG28743.1]
PL16
  NCTC10879_01088 [SQG28395.1]
  NCTC10879_00686 [SQG27999.1]
  NCTC10879_01182 [SQG28489.1]
  NCTC10879_00855 [SQG28167.1]
CE4
  NCTC10879_00743 (DeadD) [SQG28055.1]
CE9
  NCTC10879_00469 (NagA) [SQG27797.1]
CBM41+CBM41+CBM48+GH13
  NCTC10879_01754 (PulA) [SQG29038.1]
CBM50
  NCTC10879_01574 [SQG28868.1]